Organism: Enterovibrio nigricans DSM 22720. Proteins placed by automatic annotation (unreviewed entries).

Other members. Genes: efp (SAMN02745132_02482, A0A1T4UTL3)

Pathway: polypeptide chain elongation (protein biosynthesis) in Enterovibrio nigricans DSM 22720.
